Clusters of the STRING functional association network
Organism: Capsella rubella

Domain unknown function DUF295, and Petal formation-expressed: R0ETH1_9BRAS, R0EV36_9BRAS, R0F9A8_9BRAS, R0GIE8_9BRAS, R0GM39_9BRAS, R0GQK9_9BRAS, R0GTA5_9BRAS, R0GWL5_9BRAS, R0H2K2_9BRAS, R0HZI5_9BRAS, R0I2M3_9BRAS, R0IEF6_9BRAS
Mixed, incl. Petal formation-expressed, and F-box protein At3g18720-like: R0EV36_9BRAS, R0F9A8_9BRAS, R0GM39_9BRAS, R0GWL5_9BRAS, R0HZI5_9BRAS, R0I2M3_9BRAS
Positive regulation of hydrogen peroxide metabolic process, and Plant self-incompatibility S1: R0F8X0_9BRAS, R0FI41_9BRAS, R0FMF3_9BRAS, R0GG57_9BRAS, R0GG89_9BRAS, R0GKW6_9BRAS, R0GPP9_9BRAS, R0GPR6_9BRAS, R0GTT9_9BRAS, R0H2G2_9BRAS, R0H7A6_9BRAS, R0HCE1_9BRAS, R0HPB3_9BRAS, R0HWB0_9BRAS, R0IDZ0_9BRAS
Transcriptional Coactivator p15 (PC4), and eRF1, domain 1: R0F0S8_9BRAS, R0FHL0_9BRAS, R0FNM2_9BRAS, R0H6I1_9BRAS, R0H9Q1_9BRAS, R0HS53_9BRAS
Mixed, incl. Positive regulation of hydrogen peroxide metabolic process, and BTB/POZ domain containing protein At1g01640-like: R0FI41_9BRAS, R0FMF3_9BRAS, R0GG57_9BRAS, R0GG89_9BRAS, R0GPP9_9BRAS, R0GTT9_9BRAS, R0H7A6_9BRAS, R0HCE1_9BRAS, R0HPB3_9BRAS, R0IDZ0_9BRAS
Positive regulation of hydrogen peroxide metabolic process, and Plant self-incompatibility S1: R0FMF3_9BRAS, R0GG57_9BRAS, R0GPP9_9BRAS, R0GTT9_9BRAS, R0HCE1_9BRAS
Mixed, incl. Protein kinase inhibitor activity, and Microgametogenesis: R0EW88_9BRAS, R0F738_9BRAS, R0FAP7_9BRAS, R0FCJ2_9BRAS, R0FCS7_9BRAS, R0FDF4_9BRAS, R0FU80_9BRAS, R0FXW2_9BRAS, R0FZ46_9BRAS, R0G783_9BRAS, R0G9F9_9BRAS, R0GAU9_9BRAS, R0GB19_9BRAS, R0GCS8_9BRAS, R0GDE7_9BRAS, R0GFN1_9BRAS, R0GMM0_9BRAS, R0GNL3_9BRAS, R0GNP7_9BRAS, R0GNW1_9BRAS, R0GP75_9BRAS, R0GQM4_9BRAS, R0GRE5_9BRAS, R0GXE1_9BRAS, R0H0C2_9BRAS, R0H5E4_9BRAS, R0HAY2_9BRAS, R0HB19_9BRAS, R0HBA3_9BRAS, R0HCZ1_9BRAS, R0HEX0_9BRAS, R0HHM2_9BRAS, R0HIL0_9BRAS, R0HJY3_9BRAS, R0HLG7_9BRAS, R0HLR2_9BRAS, R0HMF0_9BRAS, R0HUW6_9BRAS, R0HVB7_9BRAS, R0HY71_9BRAS, R0I5D2_9BRAS, R0I761_9BRAS, R0I8K2_9BRAS, R0I9K0_9BRAS, R0I9Q6_9BRAS, R0INQ1_9BRAS
Mixed, incl. Cyclin-dependent kinase inhibitor, and Microgametogenesis: R0EW88_9BRAS, R0FAP7_9BRAS, R0FDF4_9BRAS, R0FU80_9BRAS, R0FXW2_9BRAS, R0G783_9BRAS, R0GAU9_9BRAS, R0GB19_9BRAS, R0GCS8_9BRAS, R0GDE7_9BRAS, R0GNL3_9BRAS, R0GNP7_9BRAS, R0GNW1_9BRAS, R0GQM4_9BRAS, R0GRE5_9BRAS, R0GXE1_9BRAS, R0H0C2_9BRAS, R0H5E4_9BRAS, R0HAY2_9BRAS, R0HB19_9BRAS, R0HBA3_9BRAS, R0HCZ1_9BRAS, R0HEX0_9BRAS, R0HHM2_9BRAS, R0HIL0_9BRAS, R0HJY3_9BRAS, R0HLG7_9BRAS, R0HLR2_9BRAS, R0I5D2_9BRAS, R0I761_9BRAS, R0I9Q6_9BRAS
Mixed, incl. Cyclin-dependent kinase inhibitor, and Cyclins are a family of proteins that control the progression of cells through the cell cycle by activating cyclin-dependent kinase (Cdk) enzymes.: R0FAP7_9BRAS, R0FXW2_9BRAS, R0G783_9BRAS, R0GAU9_9BRAS, R0GNL3_9BRAS, R0GNP7_9BRAS, R0GRE5_9BRAS, R0HBA3_9BRAS, R0HCZ1_9BRAS, R0HHM2_9BRAS, R0HIL0_9BRAS, R0HJY3_9BRAS, R0HLR2_9BRAS, R0I5D2_9BRAS
Cyclin-dependent kinase inhibitor, and Hobbit: R0FXW2_9BRAS, R0GNL3_9BRAS, R0GNP7_9BRAS, R0HCZ1_9BRAS, R0HHM2_9BRAS
Male germ cell nucleus, and MIP18 family: R0FAP7_9BRAS, R0GRE5_9BRAS, R0HBA3_9BRAS, R0HIL0_9BRAS, R0HLR2_9BRAS
Mixed, incl. Plasma membrane fusion, and Protein DMP: R0EW88_9BRAS, R0FDF4_9BRAS, R0FU80_9BRAS, R0GB19_9BRAS, R0GCS8_9BRAS, R0GDE7_9BRAS, R0GNW1_9BRAS, R0GXE1_9BRAS, R0H0C2_9BRAS, R0H5E4_9BRAS, R0HEX0_9BRAS, R0HLG7_9BRAS, R0I761_9BRAS
Mixed, incl. Plasma membrane fusion, and Cell cycle G2/M phase transition: R0EW88_9BRAS, R0FDF4_9BRAS, R0GCS8_9BRAS, R0GNW1_9BRAS, R0GXE1_9BRAS, R0HEX0_9BRAS, R0HLG7_9BRAS
Mixed, incl. Cyclin-dependent protein kinase inhibitor SMR, and Cyclin-dependent protein kinase inhibitor SMR11/SMR16: R0F738_9BRAS, R0FCJ2_9BRAS, R0G9F9_9BRAS, R0GFN1_9BRAS, R0GMM0_9BRAS, R0HMF0_9BRAS, R0HUW6_9BRAS, R0HVB7_9BRAS, R0I8K2_9BRAS, R0I9K0_9BRAS, R0INQ1_9BRAS
Cyclin-dependent protein kinase inhibitor SMR: R0FCJ2_9BRAS, R0G9F9_9BRAS, R0GMM0_9BRAS, R0HVB7_9BRAS, R0INQ1_9BRAS
SANT  SWI3, ADA2, N-CoR and TFIIIB DNA-binding domains, and Zinc finger protein MBS1/2-like: R0EXV8_9BRAS, R0F5E6_9BRAS, R0F931_9BRAS, R0FAV5_9BRAS, R0FC29_9BRAS, R0FHY7_9BRAS, R0FRN7_9BRAS, R0FTE6_9BRAS, R0FZT1_9BRAS, R0G8B0_9BRAS, R0GBJ1_9BRAS, R0GF62_9BRAS, R0GI25_9BRAS, R0GI52_9BRAS, R0GJ30_9BRAS, R0GJE8_9BRAS, R0GJT7_9BRAS, R0GML0_9BRAS, R0GTW8_9BRAS, R0GVN8_9BRAS, R0GYZ6_9BRAS, R0GZZ0_9BRAS, R0H196_9BRAS, R0H5C9_9BRAS, R0HC54_9BRAS, R0HJX1_9BRAS, R0HL37_9BRAS, R0HV26_9BRAS, R0HWA9_9BRAS, R0HXN2_9BRAS, R0I279_9BRAS, R0I998_9BRAS, R0IH74_9BRAS
Mixed, incl. Mitochondrial termination factor repeats, and PPR repeat: R0F5H6_9BRAS, R0FEZ5_9BRAS, R0FGV1_9BRAS, R0FL40_9BRAS, R0FM80_9BRAS, R0FM83_9BRAS, R0FNK0_9BRAS, R0FR24_9BRAS, R0FRB8_9BRAS, R0G229_9BRAS, R0G3M2_9BRAS, R0G6Z3_9BRAS, R0G8U2_9BRAS, R0GFH6_9BRAS, R0GGT8_9BRAS, R0GL73_9BRAS, R0GLM3_9BRAS, R0GSQ4_9BRAS, R0GT94_9BRAS, R0GTU0_9BRAS, R0GTU8_9BRAS, R0GU13_9BRAS, R0GV04_9BRAS, R0GVE7_9BRAS, R0GVF1_9BRAS, R0GY72_9BRAS, R0H1I5_9BRAS, R0H5T1_9BRAS, R0H7L5_9BRAS, R0H9D8_9BRAS, R0HB29_9BRAS, R0HFW9_9BRAS, R0HHF2_9BRAS, R0HM99_9BRAS, R0HNW7_9BRAS, R0HT02_9BRAS, R0HWQ7_9BRAS, R0HX58_9BRAS, R0HZ20_9BRAS, R0HZA2_9BRAS, R0I1X8_9BRAS, R0I747_9BRAS, R0I764_9BRAS, R0IAI7_9BRAS, R0IAR8_9BRAS, R0IC31_9BRAS, R0IC61_9BRAS, R0ICI0_9BRAS, R0IKB5_9BRAS, R0IKM3_9BRAS, R0IM17_9BRAS, R0IMR6_9BRAS, R0IRN4_9BRAS
Myb domain: R0EXV8_9BRAS, R0F5E6_9BRAS, R0F931_9BRAS, R0FAV5_9BRAS, R0FC29_9BRAS, R0FHY7_9BRAS, R0FTE6_9BRAS, R0FZT1_9BRAS, R0G8B0_9BRAS, R0GF62_9BRAS, R0GJT7_9BRAS, R0GML0_9BRAS, R0GTW8_9BRAS, R0GVN8_9BRAS, R0GYZ6_9BRAS, R0GZZ0_9BRAS, R0H196_9BRAS, R0HL37_9BRAS, R0I279_9BRAS, R0I998_9BRAS
Mixed, incl. MYB-like transcription factor EOBI/EOBII-like, plant, and Positive regulation of fatty acid biosynthetic process: R0EXV8_9BRAS, R0FAV5_9BRAS, R0FC29_9BRAS, R0FHY7_9BRAS, R0FTE6_9BRAS, R0G8B0_9BRAS, R0GJT7_9BRAS, R0GTW8_9BRAS, R0GVN8_9BRAS, R0GZZ0_9BRAS, R0HL37_9BRAS
Mixed, incl. Positive regulation of fatty acid biosynthetic process, and Trichome differentiation: R0FAV5_9BRAS, R0G8B0_9BRAS, R0GJT7_9BRAS, R0GVN8_9BRAS, R0GZZ0_9BRAS
Mixed, incl. Mitochondrial termination factor repeats, and Bacterial Fmu (Sun)/eukaryotic nucleolar NOL1/Nop2p, conserved site: R0F5H6_9BRAS, R0FGV1_9BRAS, R0FL40_9BRAS, R0FM83_9BRAS, R0FR24_9BRAS, R0FRB8_9BRAS, R0G229_9BRAS, R0G3M2_9BRAS, R0G6Z3_9BRAS, R0G8U2_9BRAS, R0GFH6_9BRAS, R0GGT8_9BRAS, R0GL73_9BRAS, R0GLM3_9BRAS, R0GSQ4_9BRAS, R0GT94_9BRAS, R0GTU0_9BRAS, R0GTU8_9BRAS, R0GU13_9BRAS, R0GV04_9BRAS, R0GVE7_9BRAS, R0GVF1_9BRAS, R0GY72_9BRAS, R0H1I5_9BRAS, R0H5T1_9BRAS, R0H9D8_9BRAS, R0HB29_9BRAS, R0HHF2_9BRAS, R0HM99_9BRAS, R0HNW7_9BRAS, R0HT02_9BRAS, R0HWQ7_9BRAS, R0HX58_9BRAS, R0HZ20_9BRAS, R0HZA2_9BRAS, R0I1X8_9BRAS, R0I747_9BRAS, R0I764_9BRAS, R0IAI7_9BRAS, R0IC31_9BRAS, R0IC61_9BRAS, R0ICI0_9BRAS, R0IKB5_9BRAS, R0IKM3_9BRAS, R0IM17_9BRAS, R0IMR6_9BRAS, R0IRN4_9BRAS
Mixed, incl. Transcription factor LUX/BOA-like, and SANT domain: R0F5E6_9BRAS, R0FZT1_9BRAS, R0GML0_9BRAS, R0GYZ6_9BRAS, R0H196_9BRAS, R0I279_9BRAS
Mixed, incl. Mitochondrial termination factor repeats, and Bacterial Fmu (Sun)/eukaryotic nucleolar NOL1/Nop2p, conserved site: R0F5H6_9BRAS, R0FGV1_9BRAS, R0FL40_9BRAS, R0FR24_9BRAS, R0FRB8_9BRAS, R0G229_9BRAS, R0G3M2_9BRAS, R0GGT8_9BRAS, R0GL73_9BRAS, R0GLM3_9BRAS, R0GSQ4_9BRAS, R0GT94_9BRAS, R0GTU0_9BRAS, R0GU13_9BRAS, R0GV04_9BRAS, R0GVE7_9BRAS, R0GVF1_9BRAS, R0GY72_9BRAS, R0H1I5_9BRAS, R0H5T1_9BRAS, R0H9D8_9BRAS, R0HB29_9BRAS, R0HHF2_9BRAS, R0HM99_9BRAS, R0HNW7_9BRAS, R0HT02_9BRAS, R0HX58_9BRAS, R0HZ20_9BRAS, R0HZA2_9BRAS, R0I1X8_9BRAS, R0I747_9BRAS, R0I764_9BRAS, R0IAI7_9BRAS, R0IC31_9BRAS, R0ICI0_9BRAS, R0IKM3_9BRAS, R0IM17_9BRAS, R0IRN4_9BRAS
Mixed, incl. NatB complex, and Basic helix-loop-helix (bHLH) transcription factors ALC-like, plant: R0GJ30_9BRAS, R0GJE8_9BRAS, R0H5C9_9BRAS, R0HC54_9BRAS, R0HV26_9BRAS
Mixed, incl. Mitochondrial termination factor repeats, and Bacterial Fmu (Sun)/eukaryotic nucleolar NOL1/Nop2p, conserved site: R0F5H6_9BRAS, R0FL40_9BRAS, R0GLM3_9BRAS, R0GSQ4_9BRAS, R0GT94_9BRAS, R0GU13_9BRAS, R0GV04_9BRAS, R0GVE7_9BRAS, R0GVF1_9BRAS, R0GY72_9BRAS, R0H5T1_9BRAS, R0H9D8_9BRAS, R0HB29_9BRAS, R0HNW7_9BRAS, R0HT02_9BRAS, R0HX58_9BRAS, R0HZ20_9BRAS, R0HZA2_9BRAS, R0I747_9BRAS, R0IAI7_9BRAS, R0ICI0_9BRAS, R0IKM3_9BRAS, R0IRN4_9BRAS
Mixed, incl. Sin3, C-terminal, and Programmed cell death protein 4: R0F3C1_9BRAS, R0F486_9BRAS, R0FKF7_9BRAS, R0FRI6_9BRAS, R0FSP3_9BRAS, R0FTC9_9BRAS, R0FVJ0_9BRAS, R0GCF0_9BRAS, R0GD14_9BRAS, R0GHQ2_9BRAS, R0GL84_9BRAS, R0GSV1_9BRAS, R0GTK0_9BRAS, R0GWG0_9BRAS, R0GZK4_9BRAS, R0H7R5_9BRAS, R0HG69_9BRAS, R0HIP8_9BRAS, R0HJ15_9BRAS, R0HJB2_9BRAS, R0HT73_9BRAS, R0HZZ6_9BRAS, R0I1W5_9BRAS, R0I8J1_9BRAS, R0IAH2_9BRAS, R0IAW5_9BRAS, R0IFP0_9BRAS
Mixed, incl. Sin3, C-terminal, and Programmed cell death protein 4: R0F3C1_9BRAS, R0F486_9BRAS, R0FKF7_9BRAS, R0FSP3_9BRAS, R0FVJ0_9BRAS, R0GCF0_9BRAS, R0GD14_9BRAS, R0GHQ2_9BRAS, R0GL84_9BRAS, R0GTK0_9BRAS, R0GWG0_9BRAS, R0GZK4_9BRAS, R0H7R5_9BRAS, R0HG69_9BRAS, R0HIP8_9BRAS, R0HJ15_9BRAS, R0HJB2_9BRAS, R0HZZ6_9BRAS, R0I1W5_9BRAS, R0IAH2_9BRAS, R0IAW5_9BRAS, R0IFP0_9BRAS
Mixed, incl. Programmed cell death protein 4, and Sin3, C-terminal: R0FKF7_9BRAS, R0FVJ0_9BRAS, R0GD14_9BRAS, R0GHQ2_9BRAS, R0GTK0_9BRAS, R0H7R5_9BRAS, R0HG69_9BRAS, R0HJ15_9BRAS, R0I1W5_9BRAS, R0IAW5_9BRAS, R0IFP0_9BRAS
Mitochondrial termination factor repeats, and Pentacotripeptide-repeat region of PRORP: R0GLM3_9BRAS, R0GSQ4_9BRAS, R0GT94_9BRAS, R0GVE7_9BRAS, R0GVF1_9BRAS, R0H5T1_9BRAS, R0H9D8_9BRAS, R0HB29_9BRAS, R0HZ20_9BRAS, R0I747_9BRAS, R0IAI7_9BRAS, R0ICI0_9BRAS
Mixed, incl. Sin3, C-terminal, and SAP30, C-terminal domain superfamily: R0FKF7_9BRAS, R0GHQ2_9BRAS, R0HG69_9BRAS, R0I1W5_9BRAS, R0IAW5_9BRAS, R0IFP0_9BRAS
Programmed cell death protein 4, and Serine/threonine phosphatases, family 2C, catalytic domain: R0FVJ0_9BRAS, R0GD14_9BRAS, R0GTK0_9BRAS, R0H7R5_9BRAS, R0HJ15_9BRAS
Mitochondrial termination factor repeats, and F-box associated: R0GT94_9BRAS, R0GVE7_9BRAS, R0H5T1_9BRAS, R0H9D8_9BRAS, R0I747_9BRAS, R0IAI7_9BRAS, R0ICI0_9BRAS
Mixed, incl. Sin3, C-terminal, and DNA binding, bending: R0F3C1_9BRAS, R0F486_9BRAS, R0FSP3_9BRAS, R0GCF0_9BRAS, R0GL84_9BRAS, R0GWG0_9BRAS, R0GZK4_9BRAS, R0HIP8_9BRAS, R0HJB2_9BRAS, R0HZZ6_9BRAS, R0IAH2_9BRAS
Mixed, incl. Sin3, C-terminal, and DIRP domain: R0F3C1_9BRAS, R0F486_9BRAS, R0GCF0_9BRAS, R0GWG0_9BRAS, R0HJB2_9BRAS, R0IAH2_9BRAS
Pyroglutamyl peptidase, and Acid phosphatase, plant: R0F325_9BRAS, R0GB73_9BRAS, R0GK65_9BRAS, R0HGF6_9BRAS, R0IN38_9BRAS
Mostly uncharacterized, incl. Tapetum determinant 1, and Chloroplast enhancing stress tolerance protein: R0EZV6_9BRAS, R0F0G5_9BRAS, R0F1Z5_9BRAS, R0F478_9BRAS, R0F670_9BRAS, R0FAH3_9BRAS, R0FBH6_9BRAS, R0FBJ3_9BRAS, R0FC22_9BRAS, R0FK96_9BRAS, R0FP93_9BRAS, R0FYF0_9BRAS, R0G2J6_9BRAS, R0G9Z8_9BRAS, R0GBA6_9BRAS, R0GC03_9BRAS, R0GCU8_9BRAS, R0GCW9_9BRAS, R0GG98_9BRAS, R0GJQ6_9BRAS, R0GK95_9BRAS, R0GKZ0_9BRAS, R0GMP4_9BRAS, R0GMV2_9BRAS, R0GNI4_9BRAS, R0GP57_9BRAS, R0GQU8_9BRAS, R0GUW4_9BRAS, R0GZ15_9BRAS, R0GZL0_9BRAS, R0GZX8_9BRAS, R0H4Y6_9BRAS, R0H506_9BRAS, R0H6U4_9BRAS, R0H766_9BRAS, R0HB61_9BRAS, R0HCK6_9BRAS, R0HG23_9BRAS, R0HGD7_9BRAS, R0HKL5_9BRAS, R0HNN5_9BRAS, R0HRI7_9BRAS, R0HY49_9BRAS, R0HY81_9BRAS, R0HYC2_9BRAS, R0I5G2_9BRAS, R0I731_9BRAS, R0I869_9BRAS, R0ICN3_9BRAS, R0IE52_9BRAS, R0IHK0_9BRAS, R0IM31_9BRAS, R0IQS6_9BRAS
Mostly uncharacterized, incl. Tapetum determinant 1, and Chloroplast enhancing stress tolerance protein: R0EZV6_9BRAS, R0F0G5_9BRAS, R0F1Z5_9BRAS, R0F670_9BRAS, R0FAH3_9BRAS, R0FBH6_9BRAS, R0FBJ3_9BRAS, R0FC22_9BRAS, R0FP93_9BRAS, R0FYF0_9BRAS, R0G2J6_9BRAS, R0G9Z8_9BRAS, R0GBA6_9BRAS, R0GC03_9BRAS, R0GCU8_9BRAS, R0GCW9_9BRAS, R0GG98_9BRAS, R0GJQ6_9BRAS, R0GK95_9BRAS, R0GKZ0_9BRAS, R0GMP4_9BRAS, R0GMV2_9BRAS, R0GNI4_9BRAS, R0GP57_9BRAS, R0GQU8_9BRAS, R0GUW4_9BRAS, R0GZ15_9BRAS, R0GZL0_9BRAS, R0GZX8_9BRAS, R0H506_9BRAS, R0H6U4_9BRAS, R0H766_9BRAS, R0HB61_9BRAS, R0HG23_9BRAS, R0HKL5_9BRAS, R0HNN5_9BRAS, R0HRI7_9BRAS, R0HY81_9BRAS, R0HYC2_9BRAS, R0I5G2_9BRAS, R0I731_9BRAS, R0I869_9BRAS, R0ICN3_9BRAS, R0IE52_9BRAS, R0IHK0_9BRAS, R0IM31_9BRAS
Mostly uncharacterized, incl. Tapetum determinant 1, and Casparian strip membrane protein: R0EZV6_9BRAS, R0F0G5_9BRAS, R0F1Z5_9BRAS, R0F670_9BRAS, R0FAH3_9BRAS, R0FBH6_9BRAS, R0FC22_9BRAS, R0FP93_9BRAS, R0FYF0_9BRAS, R0G2J6_9BRAS, R0GCU8_9BRAS, R0GG98_9BRAS, R0GK95_9BRAS, R0GKZ0_9BRAS, R0GMP4_9BRAS, R0GMV2_9BRAS, R0GNI4_9BRAS, R0GP57_9BRAS, R0GUW4_9BRAS, R0GZ15_9BRAS, R0GZL0_9BRAS, R0GZX8_9BRAS, R0H506_9BRAS, R0H6U4_9BRAS, R0H766_9BRAS, R0HB61_9BRAS, R0HG23_9BRAS, R0HKL5_9BRAS, R0HRI7_9BRAS, R0HYC2_9BRAS, R0I731_9BRAS, R0I869_9BRAS, R0ICN3_9BRAS, R0IE52_9BRAS, R0IHK0_9BRAS, R0IM31_9BRAS
Mostly uncharacterized, incl. Tapetum determinant 1, and SAWADEE domain: R0EZV6_9BRAS, R0F1Z5_9BRAS, R0F670_9BRAS, R0FAH3_9BRAS, R0FBH6_9BRAS, R0FC22_9BRAS, R0FP93_9BRAS, R0FYF0_9BRAS, R0G2J6_9BRAS, R0GK95_9BRAS, R0GKZ0_9BRAS, R0GMP4_9BRAS, R0GP57_9BRAS, R0GZX8_9BRAS, R0H506_9BRAS, R0H766_9BRAS, R0HG23_9BRAS, R0HKL5_9BRAS, R0HRI7_9BRAS, R0HYC2_9BRAS, R0I731_9BRAS, R0I869_9BRAS, R0IM31_9BRAS
Mixed, incl. Tapetum determinant 1, and SAWADEE domain: R0F1Z5_9BRAS, R0F670_9BRAS, R0FAH3_9BRAS, R0FBH6_9BRAS, R0FYF0_9BRAS, R0G2J6_9BRAS, R0GK95_9BRAS, R0GKZ0_9BRAS, R0GMP4_9BRAS, R0GP57_9BRAS, R0GZX8_9BRAS, R0H766_9BRAS, R0HG23_9BRAS, R0HKL5_9BRAS, R0HRI7_9BRAS, R0HYC2_9BRAS, R0I731_9BRAS, R0I869_9BRAS
